phaeogem Chordaria linearis: tetrahydrofolate biosynthesis
Organism: Chordaria linearis
3 reactions and 6 genes.

- a 7,8-dihydrofolate + NADPH + H+ -> a tetrahydrofolate + NADP+ in the cytosol. 5,6,7,8-Tetrahydrofolate:NADP+ oxidoreductase, encoded by (C_linearis_contig15_3281_1) or (C_linearis_contig3_7753_1) or (C_linearis_contig9_16633_1).
- (7,8-dihydropterin-6-yl)methyl diphosphate + 4-aminobenzoate -> 7,8-dihydropteroate + diphosphate in the cytosol. 2-Amino-4-hydroxy-6-hydroxymethyl-7,8-dihydropteridine-, encoded by C_linearis_contig15_3335_1.
- L-glutamate + 7,8-dihydropteroate + ATP -> H+ + 7,8-dihydrofolate monoglutamate + phosphate + ADP in the cytosol. 7,8-dihydropteroate:L-glutamate ligase (ADP-forming), encoded by (C_linearis_contig8_15783_1) or (C_linearis_contig1_50_1).